Organism: Sorghum bicolor
Source: MapMan bin assignment (PLAZA 5.0)

Genes assigned to this bin (2):
- LOC8063240 (transcription factor SPT20 homolog)
- LOC8070984 (mediator of RNA polymerase II transcription subunit 15)

MapMan bin: Chromatin organisation > nucleosome remodeling > SWI/SNF chromatin remodeling complexes > BAF-type modules > component GLTSCR
Identifier: 12.4.1.2.4
Parent bin: Chromatin organisation > nucleosome remodeling > SWI/SNF chromatin remodeling complexes > BAF-type modules
